Pathway: Cobalamin transport and metabolism - Pseudogemmatithrix spongiicola
KEGG pathway pspc04980
Organism: Pseudogemmatithrix spongiicola (Prokaryotes > Bacteria > Gemmatimonadota > Pseudogemmatithrix)
The steps and any description are KEGG's general ones. This genome's genes are matched to them by orthology.
Only part of this genome's gene assignments is listed here.
Class: Organismal Systems > Digestive system

[Interactions and regulation (reference wiring, genes placed by orthology)]
  Cobamide coenzyme binds meaB.

[Genes]
  metH (Strain318_000361): 5-methyltetrahydrofolate--homocysteine methyltransferase [K00548; EC 2.1.1.13]
  meaB (Strain318_001584): GTPase [K07588; EC 3.6.5.-]
